Adenosylcobalamin biosynthesis in Virgisporangium aliadipatigenens

Class: Cofactor biosynthesis. Proteins placed by automatic annotation (unreviewed entries).

Sub-pathway: cob(II)yrinate a,c-diamide from precorrin-2 (aerobic route)
Step 9 of 10: hydrogenobyrinic acid a,c-diamide synthase (glutamine-hydrolyzing) (EC 6.3.5.9). Genes: cobB (Val02_44970, A0A8J3YLX1)
  hydrogenobyrinate + 2 L-glutamine + 2 ATP + 2 H2O = hydrogenobyrinate a,c-diamide + 2 L-glutamate + 2 ADP + 2 phosphate + 2 H(+) [RHEA:12544]

Sub-pathway: adenosylcobalamin from cob(II)yrinate a,c-diamide
Step 2 of 7: corrinoid adenosyltransferase (EC 2.5.1.17). Genes: Val02_57220 (A0A8J4DT47)
  2 cob(II)alamin + reduced [electron-transfer flavoprotein] + 2 ATP = 2 adenosylcob(III)alamin + 2 triphosphate + oxidized [electron-transfer flavoprotein] + 3 H(+) [RHEA:28671]
  2 cob(II)yrinate a,c diamide + reduced [electron-transfer flavoprotein] + 2 ATP = 2 adenosylcob(III)yrinate a,c-diamide + 2 triphosphate + oxidized [electron-transfer flavoprotein] + 3 H(+) [RHEA:11528]
Step 5 of 7: adenosylcobinamide-phosphate guanylyltransferase (EC 2.7.7.62); adenosylcobinamide kinase (EC 2.7.1.156). Genes: Val02_73830 (A0A8J3YU20)
  adenosylcob(III)inamide phosphate + GTP + H(+) = adenosylcob(III)inamide-GDP + diphosphate [RHEA:22712]
  adenosylcob(III)inamide + ATP = adenosylcob(III)inamide phosphate + ADP + H(+) [RHEA:15769]
  adenosylcob(III)inamide + GTP = adenosylcob(III)inamide phosphate + GDP + H(+) [RHEA:15765]
Step 7 of 7: adenosylcobinamide-GDP ribazoletransferase (EC 2.7.8.26). Genes: cobS (Val02_73820, A0A8J3YVD6)
  alpha-ribazole 5'-phosphate + adenosylcob(III)inamide-GDP = adenosylcob(III)alamin 5'-phosphate + GMP + H(+) [RHEA:23560]
  alpha-ribazole + adenosylcob(III)inamide-GDP = adenosylcob(III)alamin + GMP + H(+) [RHEA:16049]

Not placed at a step:
Other members. Genes: Val02_08110 (A0A8J3YH44), Val02_44950 (A0A8J3YLD1), cobQ (Val02_58350, A0A8J3YNQ6), Val02_44960 (A0A8J3YPF4), cobD (Val02_58360, A0A8J3YS99), cobH (Val02_44920, A0A8J4DRZ0), Val02_44940 (A0A8J4DS89), Val02_44930 (A0A8J4DSV0)
